L-methionine biosynthesis via de novo pathway in Aquimarina algicola

Class: Amino-acid biosynthesis. Proteins placed by automatic annotation (unreviewed entries).

Sub-pathway: L-homocysteine from O-succinyl-L-homoserine
Step 1 of 1. Genes: metZ (FHK87_11565, A0A504JBK2)
  O-succinyl-L-homoserine + hydrogen sulfide = L-homocysteine + succinate [RHEA:27826]

Sub-pathway: L-homoserine from L-aspartate
Step 1 of 3: aspartate kinase (EC 2.7.2.4). Genes: FHK87_18080 (A0A504IZB4), FHK87_22610 (A0A504J541)
  L-aspartate + ATP = 4-phospho-L-aspartate + ADP [RHEA:23776]
Step 1 of 3: aspartate kinase (EC 2.7.2.4); homoserine dehydrogenase (EC 1.1.1.3). Genes: thrA (FHK87_11575, A0A504J5W9), thrA (FHK87_01850, A0A504JDT4)
  L-aspartate + ATP = 4-phospho-L-aspartate + ADP [RHEA:23776]
  L-homoserine + NAD(+) = L-aspartate 4-semialdehyde + NADH + H(+) [RHEA:15757]
  L-homoserine + NADP(+) = L-aspartate 4-semialdehyde + NADPH + H(+) [RHEA:15761]
Step 2 of 3: aspartate-semialdehyde dehydrogenase (EC 1.2.1.11). Genes: asd (FHK87_09135, A0A504JMT2)
  L-aspartate 4-semialdehyde + phosphate + NADP(+) = 4-phospho-L-aspartate + NADPH + H(+) [RHEA:24284]

Sub-pathway: L-methionine from L-homocysteine (MetH route)
Step 1 of 1: methionine synthase (EC 2.1.1.13). Genes: metH (FHK87_11500, A0A504JBJ3)
  (6S)-5-methyl-5,6,7,8-tetrahydrofolate + L-homocysteine = (6S)-5,6,7,8-tetrahydrofolate + L-methionine [RHEA:11172]
